Aromatic amino acid biosynthesis in Caldimicrobium thiodismutans TF1

Genome GCF_001548275.1 (Thermodesulfobacteriota); 18 of 23 orthologous groups present.

- AroGA, 3-deoxy-D-arabino-heptulosonate 7-phosphate (DAHP) synthase (COG2876; EC 2.5.1.54): THC_RS07610 (WP_068515628.1, 370 aa)
- AroB, 3-dehydroquinate synthetase (COG0337; EC 4.2.3.4): THC_RS05555 (WP_068514530.1, 362 aa)
- AroD, 3-dehydroquinate dehydratase (COG0710; EC 4.2.1.10): THC_RS08070 (WP_068515905.1, 228 aa)
- AroE, Shikimate 5-dehydrogenase (COG0169; EC 1.1.1.25): THC_RS08075 (WP_068515908.1, 276 aa)
- AroK, Shikimate kinase (COG0703; EC 2.7.1.71): THC_RS08085 (WP_068515916.1, 177 aa)
- AroA, 5-enolpyruvylshikimate-3-phosphate synthase (COG0128; EC 2.5.1.19): THC_RS08080 (WP_068515911.1, 432 aa)
- AroC, Chorismate synthase (COG0082; EC 4.2.3.5): THC_RS01000 (WP_068512063.1, 364 aa)
- PheA, Chorismate mutase (COG1605; EC 5.4.99.5): THC_RS08850 (WP_068516340.1, 358 aa)
- PheA2, Prephenate dehydratase (COG0077; EC 4.2.1.51): THC_RS08850 (WP_068516340.1, 358 aa)
- TyrA, Prephenate dehydrogenase (COG0287; EC 1.3.1.12): THC_RS01615 (WP_068512402.1, 274 aa)
- TrpE, Anthranilate/para-aminobenzoate synthases component I (COG0147): THC_RS04965 (WP_197650946.1, 495 aa), THC_RS07995 (WP_068515860.1, 592 aa)
- PabA, Anthranilate/para-aminobenzoate synthase component II (glutamine amidotransferase) (COG0512): THC_RS04960 (WP_068514200.1, 215 aa)
- TrpD, Anthranilate phosphoribosyltransferase glycosyltransferase domain (COG0547; EC 2.4.2.18): THC_RS01405 (WP_068512274.1, 345 aa)
- TrpF, Phosphoribosylanthranilate isomerase (COG0135; EC 5.3.1.24): THC_RS03855 (WP_231938378.1, 216 aa)
- TrpC, Indole-3-glycerol phosphate synthase (COG0134; EC 4.1.1.48): THC_RS09060 (WP_068516458.1, 256 aa)
- TrpA, Tryptophan synthase alpha chain (COG0159; EC 4.2.1.20): THC_RS05550 (WP_068514527.1, 268 aa)
- TrpB, Tryptophan synthase beta chain (COG0133; EC 4.2.1.20): THC_RS05545 (WP_231938332.1, 417 aa)
- TrpB2, Predicted alternative tryptophan synthase beta-subunit (paralog of TrpB) (COG1350; EC 4.2.1.20): THC_RS05070 (WP_068514257.1, 430 aa)
Not found in this genome: AroG1 (COG0722), AroG2 (COG3200), AroQ (COG0757), AroK2 (COG1685), AroH (COG4401)
